One subsystem of EMBL GEMs Shewanella oneidensis MR 1, a genome-scale metabolic model of Shewanella oneidensis MR 1: 12 reactions and 15 genes.
The model file names no subsystems; reactions are grouped by the subsystem or pathway that their identifiers have in BiGG, VMH, KEGG or MetaCyc, so a group may be only a fragment of its pathway.

1. Acetate kinase, EC 2.7.2.15
   Acetate + ATP <=> Acetyl phosphate + ADP  (cytosol)
   Genes: NP_718485.1 or NP_718819.1 or NP_719156.2

2. Phosphotransacetylase, EC 2.3.1.8
   Acetyl-CoA + Phosphate <=> Acetyl phosphate + CoA  (cytosol)
   Genes: NP_718486.1

3. Acetyl-CoA synthetase, EC 6.2.1.1
   Acetate + ATP + CoA => Acetyl-CoA + AMP + Diphosphate  (cytosol)
   Genes: NP_718327.1

4. Acetaldehyde dehydrogenase (acetylating), EC 1.2.1.10
   Acetaldehyde + CoA + NAD+ <=> Acetyl-CoA + H+ + NADH  (cytosol)
   Genes: NP_717739.1

5. Acetaldehyde dehydrogenase
   Acetyl-CoA + 2 H+ + 2 NADH => CoA + Ethanol + 2 NAD+  (cytosol)
   Genes: NP_717739.1

6. Alcohol dehydrogenase (ethanol), EC 1.1.1.71
   Ethanol + NAD+ <=> Acetaldehyde + H+ + NADH  (cytosol)
   Genes: NP_717657.1 or NP_717739.1 or NP_718064.1 or NP_720479.1

7. Alcohol dehydrogenase  reverse rxn  acetaldehyde   ethanol, EC 1.1.1.71
   Acetaldehyde + H+ + NADH => Ethanol + NAD+  (cytosol)
   Genes: NP_718064.1

8. Aldose reductase (acetol)
   Acetol + H+ + NADPH => (S)-Propane-1,2-diol + NADP+  (cytosol)

9. D-lactate dehydrogenase, EC 1.1.1.28
   D-Lactate + NAD+ <=> H+ + NADH + Pyruvate  (cytosol)
   Genes: NP_716597.1

10. Pyruvate formate lyase, EC 2.3.1.54
   CoA + Pyruvate => Acetyl-CoA + Formate  (cytosol)
   Genes: NP_718482.1 or (NP_718482.1 and NP_718483.1)

11. Sodium transport out via ABC system, EC 3.6.3.15, 3.6.3.7
   ATP [cytosol] + H2O [cytosol] + Sodium [cytosol] => ADP [cytosol] + H+ [cytosol] + Phosphate [cytosol] + Sodium [extracellular space]
   Genes: NP_715711.1 and NP_715712.1

12. Oxaloacetate decarboxylase, EC 4.1.1.3
   H+ + Oxaloacetate => CO2 + Pyruvate  (cytosol)
   Genes: NP_718073.1

Subsystem: Pyruvate metabolism